Fatty acid biosynthesis in Corallococcus macrosporus DSM 14697

Class: Lipid metabolism. Proteins placed by automatic annotation (unreviewed entries).

Member: enoyl-[acyl-carrier-protein] reductase (NADH) (EC 1.3.1.9). Genes: MYMAC_005815 (A0A250K2P3)
  a 2,3-saturated acyl-[ACP] + NAD(+) = a (2E)-enoyl-[ACP] + NADH + H(+) [RHEA:10240]
Member: 3-oxoacyl-[acyl-carrier-protein] reductase (EC 1.1.1.100). Genes: MYMAC_004668 (A0A250K0B2)
  a (3R)-hydroxyacyl-[ACP] + NADP(+) = a 3-oxoacyl-[ACP] + NADPH + H(+) [RHEA:17397]
Member: beta-ketoacyl-[acyl-carrier-protein] synthase I (EC 2.3.1.41); beta-ketoacyl-[acyl-carrier-protein] synthase II (EC 2.3.1.179). Genes: MYMAC_004666 (A0A250JYU8)
  a fatty acyl-[ACP] + malonyl-[ACP] + H(+) = a 3-oxoacyl-[ACP] + holo-[ACP] + CO2 [RHEA:22836]
  (9Z)-hexadecenoyl-[ACP] + malonyl-[ACP] + H(+) = 3-oxo-(11Z)-octadecenoyl-[ACP] + holo-[ACP] + CO2 [RHEA:55040]
Other members. Genes: acpP (MYMAC_004667, A0A250JZG1), MYMAC_005560 (A0A250K3H0)
